Protein biosynthesis > mRNA quality control > NGD No-Go Decay > peptidyl-tRNA hydrolase (VMS1)
Helianthus annuus, MapMan bin assignment (PLAZA 5.0)

Identifier: 17.3.3.3
Parent bin: Protein biosynthesis > mRNA quality control > NGD No-Go Decay

Genes assigned to this bin (2):
- HanXRQChr04g0122211
- HanXRQChr13g0425441
